Oxidative phosphorylation - Onychostoma macrolepis
KEGG pathway omc00190
Organism: Onychostoma macrolepis (Eukaryotes > Animals > Fishes > Cypriniformes)
Derived from the reference map by orthology, which does not show that the pathway is active here.
Class: Metabolism > Energy metabolism

Reactions:
- Succinate + Quinone => Fumarate + Hydroquinone. Quinone + Succinate <=> Hydroquinone + Fumarate (R02164, EC 1.3.5.1). Catalysed by succinate dehydrogenase (ubiquinone) flavoprotein subunit: sdha (131526312); succinate dehydrogenase (ubiquinone) iron-sulfur subunit: 131532398, sdhb (131530514); succinate dehydrogenase (ubiquinone) cytochrome b560 subunit: sdhc (131553217); succinate dehydrogenase (ubiquinone) membrane anchor subunit: sdhda (131541119), sdhdb (131520713).
- Ubiquinone + NADH + H+ => Ubiquinol + NAD+. Ubiquinone + NADH + H+ + 4 H+ <=> Ubiquinol + NAD+ + 4 H+ (R11945, EC 7.1.1.2). Catalysed by NADH-ubiquinone oxidoreductase chain 1: ND1 (18668130); NADH-ubiquinone oxidoreductase chain 2: ND2 (18668118); NADH-ubiquinone oxidoreductase chain 3: ND3 (18668124); NADH-ubiquinone oxidoreductase chain 4: ND4 (18668126); NADH-ubiquinone oxidoreductase chain 4L: ND4L (18668125); NADH-ubiquinone oxidoreductase chain 5: ND5 (18668127); NADH-ubiquinone oxidoreductase chain 6: ND6 (18668128); NADH dehydrogenase (ubiquinone) Fe-S protein 1: ndufs1 (131542285); NADH dehydrogenase (ubiquinone) Fe-S protein 2: ndufs2 (131545006); NADH dehydrogenase (ubiquinone) Fe-S protein 3: ndufs3 (131544212); NADH dehydrogenase (ubiquinone) Fe-S protein 7: ndufs7 (131549859); NADH dehydrogenase (ubiquinone) Fe-S protein 8: ndufs8a (131549608), ndufs8b (131553207); NADH dehydrogenase (ubiquinone) flavoprotein 1: ndufv1 (131525294); NADH dehydrogenase (ubiquinone) flavoprotein 2: ndufv2 (131526235).
- Ubiquinone + Succinate <=> Ubiquinol + Fumarate (R13223, EC 1.3.5.1). Catalysed by succinate dehydrogenase (ubiquinone) flavoprotein subunit: sdha; succinate dehydrogenase (ubiquinone) iron-sulfur subunit: 131532398, sdhb.

Other genes on the map:
- ndufs4 (131540117): NADH dehydrogenase [ubiquinone] iron-sulfur protein 4, mitochondrial [K03937]
- ndufs5 (131525942): NADH dehydrogenase [ubiquinone] iron-sulfur protein 5 [K03938]
- ndufs6 (131525236): NADH dehydrogenase [ubiquinone] iron-sulfur protein 6, mitochondrial [K03939]
- ndufv3 (131546613): fibrous sheath CABYR-binding protein isoform X1 [K03944]
- ndufa1 (131553548): NADH dehydrogenase [ubiquinone] 1 alpha subcomplex subunit 1 [K03945]
- ndufa2 (131529011): NADH dehydrogenase [ubiquinone] 1 alpha subcomplex subunit 2 [K03946]
- ndufa3 (131522548): NADH dehydrogenase [ubiquinone] 1 alpha subcomplex subunit 3 [K03947]
- 131542776: cytochrome c oxidase subunit NDUFA4 [K03948]
- coxfa4b (131551298): cytochrome c oxidase subunit NDUFA4 [K03948]
- coxfa4a (131536254): cytochrome c oxidase subunit NDUFA4L [K03948]
- ndufa4l2a (131547239): NADH dehydrogenase [ubiquinone] 1 alpha subcomplex subunit 4-like 2 [K03948]
- ndufa5 (131538556): NADH dehydrogenase [ubiquinone] 1 alpha subcomplex subunit 5 isoform X1 [K03949]
- ndufa6 (131536576): NADH dehydrogenase [ubiquinone] 1 alpha subcomplex subunit 6 [K03950]
- ndufa7 (131545979): NADH dehydrogenase [ubiquinone] 1 alpha subcomplex subunit 7 [K03951]
- ndufa8 (131547825): NADH dehydrogenase [ubiquinone] 1 alpha subcomplex subunit 8 [K03952]
- ndufa9a (131534932): NADH dehydrogenase [ubiquinone] 1 alpha subcomplex subunit 9, mitochondrial [K03953]
- ndufa10 (131546581): NADH dehydrogenase [ubiquinone] 1 alpha subcomplex subunit 10, mitochondrial [K03954]
- ndufab1b (131533743): NADH:ubiquinone oxidoreductase subunit AB1b [K03955]
- ndufab1a (131538232): NADH:ubiquinone oxidoreductase subunit AB1a [K03955]
- ndufa11 (131549452): NADH dehydrogenase [ubiquinone] 1 alpha subcomplex subunit 11 [K03956]
- ndufa12 (131538573): NADH dehydrogenase [ubiquinone] 1 alpha subcomplex subunit 12 [K11352]
- ndufa13 (131521378): NADH dehydrogenase [ubiquinone] 1 alpha subcomplex subunit 13 isoform X1 [K11353]
- ndufb2 (131538937): NADH dehydrogenase [ubiquinone] 1 beta subcomplex subunit 2, mitochondrial [K03958]
- ndufb3 (131546502): NADH dehydrogenase [ubiquinone] 1 beta subcomplex subunit 3 [K03959]
- ndufb4 (131533577): NADH dehydrogenase [ubiquinone] 1 beta subcomplex subunit 4 [K03960]
- ndufb5 (131542506): NADH dehydrogenase [ubiquinone] 1 beta subcomplex subunit 5, mitochondrial [K03961]
- ndufb6 (131544305): NADH dehydrogenase [ubiquinone] 1 beta subcomplex subunit 6 [K03962]
- ndufb7 (131525755): NADH dehydrogenase [ubiquinone] 1 beta subcomplex subunit 7 [K03963]
- ndufb8 (131551209): NADH dehydrogenase [ubiquinone] 1 beta subcomplex subunit 8, mitochondrial [K03964]
- ndufb9 (131522496): NADH dehydrogenase [ubiquinone] 1 beta subcomplex subunit 9 isoform X1 [K03965]
- ndufb10 (131537361): NADH dehydrogenase [ubiquinone] 1 beta subcomplex subunit 10 [K03966]
- ndufb11 (131545539): NADH dehydrogenase [ubiquinone] 1 beta subcomplex subunit 11, mitochondrial [K11351]
- ndufc1 (131553640): NADH dehydrogenase [ubiquinone] 1 subunit C1, mitochondrial [K03967]
- ndufc2 (131520616): NADH dehydrogenase [ubiquinone] 1 subunit C2 [K03968]
- 131524300: cytochrome b-c1 complex subunit Rieske, mitochondrial-like [K00411; EC 7.1.1.8]
- uqcrfs1 (131543272): cytochrome b-c1 complex subunit Rieske, mitochondrial [K00411; EC 7.1.1.8]
- CYTB (18668129): cytochrome b [K00412]
- cyc1 (131541842): cytochrome c1, heme protein, mitochondrial [K00413]
- uqcrc1 (131541915): cytochrome b-c1 complex subunit 1, mitochondrial [K00414]
- uqcrc2b (131551305): cytochrome b-c1 complex subunit 2, mitochondrial isoform X1 [K00415]
- 131538050: LOW QUALITY PROTEIN: cytochrome b-c1 complex subunit 2, mitochondrial [K00415]
- uqcrh (131542536): cytochrome b-c1 complex subunit 6, mitochondrial [K00416]
- uqcrb (131526443): cytochrome b-c1 complex subunit 7 isoform X1 [K00417]
- uqcrq (131553274): cytochrome b-c1 complex subunit 8 [K00418]
- uqcr10 (131528165): cytochrome b-c1 complex subunit 9 [K00419]
- 131531024: cytochrome b-c1 complex subunit 10-like [K00420]
- uqcr11 (131552319): cytochrome b-c1 complex subunit 10 [K00420]
- cox10 (131551409): protoheme IX farnesyltransferase, mitochondrial [K02257; EC 2.5.1.141]
- COX3 (18668123): cytochrome c oxidase subunit III [K02262]
- COX1 (18668119): cytochrome c oxidase subunit I [K02256; EC 7.1.1.9]
- COX2 (18668120): cytochrome c oxidase subunit II [K02261]
- 131531775: cytochrome c oxidase subunit 4 isoform 2, mitochondrial [K02263]
- cox4i1 (131524109): cytochrome c oxidase subunit 4 isoform 1, mitochondrial [K02263]
- 131533523: cytochrome c oxidase subunit 4 isoform 1, mitochondrial [K02263]
- 131524533: cytochrome c oxidase subunit 5A, mitochondrial [K02264]
- 131534534: cytochrome c oxidase subunit 5A, mitochondrial [K02264]
- 131548241: cytochrome c oxidase subunit 5B, mitochondrial [K02265]
- 131551774: cytochrome c oxidase subunit 5B, mitochondrial [K02265]
- 131546215: cytochrome c oxidase subunit 5B, mitochondrial [K02265]
- 131535963: cytochrome c oxidase subunit 6A, mitochondrial [K02266]
- 131533807: cytochrome c oxidase subunit 6B1 [K02267]
- 131521792: cytochrome c oxidase subunit 6B1 [K02267]
- 131542468: cytochrome c oxidase subunit 6C-1 [K02268]
- cox7a2l (131551087): cytochrome c oxidase subunit 7A-related protein, mitochondrial [K02270]
- 131527187: cytochrome c oxidase subunit 7A2, mitochondrial [K02270]
- 131551723: cytochrome c oxidase subunit 7A-related protein, mitochondrial-like [K02270]
- 131522825: cytochrome c oxidase subunit 7A2, mitochondrial [K02270]
- cox7a1 (131554365): cytochrome c oxidase subunit 7A2, mitochondrial [K02270]
- 131529040: cytochrome c oxidase subunit 7B, mitochondrial [K02271]
- 131541171: cytochrome c oxidase subunit 7C, mitochondrial [K02272]
- 131534899: cytochrome c oxidase subunit 8B, mitochondrial [K02273]
- si:dkey-85n7.8 (131527440): COX8 domain-containing protein [K02273]
- 131529209: cytochrome c oxidase subunit 8B, mitochondrial [K02273]
- cox11 (131551559): cytochrome c oxidase assembly protein COX11, mitochondrial [K02258]
- cox15 (131551997): cytochrome c oxidase assembly protein COX15 homolog [K02259; EC 1.17.99.9]
- 131547307: cytochrome c oxidase copper chaperone [K02260]
- 131541801: cytochrome c [K08738]
- atp5f1a (131529386): ATP synthase subunit alpha, mitochondrial [K02132]
- atp5f1b (131549287): ATP synthase subunit beta, mitochondrial [K02133; EC 7.1.2.2]
- atp5f1c (131539050): ATP synthase subunit gamma, mitochondrial isoform X1 [K02136]
- atp5f1d (131530080): ATP synthase subunit delta, mitochondrial [K02134]
- atp5f1e (131542919): ATP synthase subunit epsilon, mitochondrial [K02135]
- atp5po (131546923): ATP synthase subunit O, mitochondrial [K02137]
- ATP6 (18668122): ATP synthase F0 subunit 6 [K02126]
- atp5pb (131545468): ATP synthase F(0) complex subunit B1, mitochondrial [K02127]
- atp5mc3b (131542316): ATP synthase membrane subunit c locus 3b [K02128]
- atp5mc1 (131536860): ATP synthase F(0) complex subunit C1, mitochondrial [K02128]
- atp5mc3a (131546732): ATP synthase membrane subunit c locus 3a isoform X1 [K02128]
- atp5pd (131538082): ATP synthase subunit d, mitochondrial [K02138]
- atp5mea (131528945): ATP synthase membrane subunit ea [K02129]
- atp5mf (131538111): ATP synthase subunit f, mitochondrial [K02130]
- atp5mg (131541405): ATP synthase subunit g, mitochondrial [K02140]
- atp5pf (131542158): ATP synthase-coupling factor 6, mitochondrial [K02131]
- ATP8 (18668121): ATP synthase F0 subunit 8 [K02125]
- atp6v1aa (131541243): ATPase H+ transporting V1 subunit Aa [K02145; EC 7.1.2.2]
- atp6v1ab (131533231): V-type proton ATPase catalytic subunit A [K02145; EC 7.1.2.2]
- atp6v1b2a (131523515): V-type proton ATPase subunit B, kidney isoform [K02147]
- atp6v1b2b (131547966): V-type proton ATPase subunit B, brain isoform [K02147]
- atp6v1c2 (131523518): V-type proton ATPase subunit C 1-B isoform X1 [K02148]
- atp6v1c1b (131526359): V-type proton ATPase subunit C 1-B isoform X1 [K02148]
- atp6v1c1a (131522581): V-type proton ATPase subunit C 1-A isoform X1 [K02148]
- atp6v1d (131527065): V-type proton ATPase subunit D [K02149]
- atp6v1e1a (131534936): V-type proton ATPase subunit E 1a [K02150]
- 131527124: V-type proton ATPase subunit E 1-like [K02150]
- atp6v1e1b (131539089): V-type proton ATPase subunit E 1 [K02150]
- atp6v1f (131539653): V-type proton ATPase subunit F [K02151]
- atp6v1g1 (131540069): V-type proton ATPase subunit G 1 [K02152]
- atp6v1h (131521527): V-type proton ATPase subunit H isoform X1 [K02144]
- atp6v0a2b (131541351): V-type proton ATPase 116 kDa subunit a isoform X1 [K02154]
- tcirg1a (131541663): V-type proton ATPase 116 kDa subunit a 3 isoform X1 [K02154]
- atp6v0a2a (131548484): V-type proton ATPase 116 kDa subunit a 2 isoform X1 [K02154]
- atp6v0a1b (131533269): V-type proton ATPase 116 kDa subunit a isoform X1 [K02154]
- si:ch73-173p19.2 (131533489): LOW QUALITY PROTEIN: V-type proton ATPase 116 kDa subunit a 1 [K02154]
- atp6v0a1a (131536837): V-type proton ATPase 116 kDa subunit a isoform X1 [K02154]
- tcirg1b (131553335): T cell immune regulator 1, ATPase H+ transporting V0 subunit a3b [K02154]
- atp6v0cb (131533778): ATPase H+ transporting V0 subunit cb [K02155]
- atp6v0ca (131538027): ATPase H+ transporting V0 subunit ca [K02155]
- atp6v0b (131530640): V-type proton ATPase 21 kDa proteolipid subunit [K03661]
- atp6v0d1 (131545018): V-type proton ATPase subunit d 1 [K02146]
- atp6v0e2 (131530642): ATPase H+ transporting V0 subunit e2 [K02153]
- atp6v0e1 (131553238): V-type proton ATPase subunit e 1 [K02153]
- atp6ap1b (131531830): V-type proton ATPase subunit S1b [K03662]
- atp6ap1a (131532087): ATPase H+ transporting accessory protein 1a [K03662]
- ppa1a (131551166): inorganic pyrophosphatase 2, mitochondrial isoform X1 [K01507; EC 3.6.1.1]
- ppa2 (131537147): inorganic pyrophosphatase 2, mitochondrial [K01507; EC 3.6.1.1]
- ppa1b (131552448): inorganic pyrophosphatase [K01507; EC 3.6.1.1]
- lhpp (131551039): phospholysine phosphohistidine inorganic pyrophosphate phosphatase [K11725; EC 3.6.1.1, 3.1.3.-]

Compounds on the reference map, across all species:
H2O; ATP; NAD+; NADH; Oxygen; ADP; Orthophosphate; Diphosphate; Succinate; H+; Fumarate; Triphosphate

Modules complete in this genome:
- NADH:ubiquinone oxidoreductase, mitochondria (M00142)
- NADH dehydrogenase (ubiquinone) Fe-S protein/flavoprotein complex, mitochondria (M00143)
- NADH dehydrogenase (ubiquinone) 1 alpha subcomplex (M00146)
- Succinate dehydrogenase (ubiquinone) (M00148)
- Cytochrome bc1 complex respiratory unit (M00151)
- Cytochrome bc1 complex (M00152)
- Cytochrome c oxidase (M00154)
- F-type ATPase, eukaryotes (M00158)
- V-type ATPase, eukaryotes (M00160)
